Organism: Providencia rustigianii DSM 4541
Category: Metabolite Pathway / Metabolic
Propagated by homology from SMP0002117

Compounds and other labels in the diagram:
Adenosine diphosphate; Adenosine triphosphate; D-Xylulose; Hydrogen Ion; Phosphate; Xylulose 5-phosphate; β-D-xylopyranose

Description:
Escherichia coli can utilize D-xylose as the sole source of carbon and energy for the cell. A low-affinity proton motive force or a high-affinity ATP-driven (ABC) transport system brings unphosphorylated D-xylose into the cell. Following entry, D-xylose is converted to D-xylulose by an isomerase and then converted to the pentose phosphate pathway intermediate, D-xylulose 5-phosphate via a kinase. D-xylulose 5-phosphate can then enter pathways of metabolism to meet the cells needs.

Pathway: Xylose Degradation I (SMP0332137, PW337837)